Pathway: Glutathione metabolism - Microbacterium paraoxydans
KEGG pathway mpao00480
Organism: Microbacterium paraoxydans (Prokaryotes > Bacteria > Actinomycetota > Microbacterium)
The steps and any description are KEGG's general ones. This genome's genes are matched to them by orthology.
Class: Metabolism > Metabolism of other amino acids

Reactions
  L-Glutamate => gamma-L-Glutamyl-L-cysteine. ATP + L-Glutamate + L-Cysteine <=> ADP + Orthophosphate + gamma-L-Glutamyl-L-cysteine (R00894, EC 6.3.2.2). Catalysed by glutamate---cysteine ligase / carboxylate-amine ligase: IZR02_07530, IZR02_13685.
  5-Oxoproline => L-Glutamate. ATP + 5-Oxoproline + 2 H2O <=> ADP + Orthophosphate + L-Glutamate (R00251, EC 3.5.2.9). Catalysed by 5-oxoprolinase (ATP-hydrolysing) subunit A: IZR02_01925, IZR02_16940.
  Glutathione => Glutathione disulfide. Hydrogen peroxide + 2 Glutathione <=> Glutathione disulfide + 2 H2O (R00274, EC 1.11.1.9). Catalysed by glutathione peroxidase: IZR02_09395.
  Cys-Gly => Glycine + L-Cysteine. Cys-Gly + H2O <=> L-Cysteine + Glycine (R00899, EC 3.4.11.1, 3.4.11.2). Catalysed by leucyl aminopeptidase: IZR02_08810; aminopeptidase N: pepN (IZR02_07310), pepN (IZR02_07840).
  R-S-Cysteinylglycine => S-Substituted L-cysteine + Glycine. R-S-Cysteinylglycine + H2O <=> S-Substituted L-cysteine + Glycine (R04951, EC 3.4.11.1, 3.4.11.2). Catalysed by leucyl aminopeptidase: IZR02_08810; aminopeptidase N: pepN.
  NADP+ => NADPH. Isocitrate + NADP+ <=> 2-Oxoglutarate + CO2 + NADPH + H+ (R00267, EC 1.1.1.42). Catalysed by isocitrate dehydrogenase: IZR02_04375.
  NADP+ => NADPH. 6-Phospho-D-gluconate + NADP+ <=> D-Ribulose 5-phosphate + CO2 + NADPH + H+ (R01528, EC 1.1.1.44). Catalysed by 6-phosphogluconate dehydrogenase: gndA (IZR02_11560).
  NADP+ => NADPH. beta-D-Glucose 6-phosphate + NADP+ <=> D-Glucono-1,5-lactone 6-phosphate + NADPH + H+ (R02736, EC 1.1.1.363, 1.1.1.49). Catalysed by glucose-6-phosphate 1-dehydrogenase: IZR02_09325.
